Cofactor and Prosthetic Group Biosynthesis in synthetic bacterium JCVI-Syn3A
Subsystem of sm00_JCVI-syn3A (BeeAnka/EFMlrs), a genome-scale metabolic model of synthetic bacterium JCVI-Syn3A. It holds 4 reactions and 3 genes.
The model file names no subsystems; reactions are grouped by the subsystem or pathway that their identifiers have in BiGG, VMH, KEGG or MetaCyc, so a group may be only a fragment of its pathway.

1. Glutamyl-tRNA synthetase, EC 6.1.1, 6.1.1.17, 6.1.1.24
   ATP + L-Glutamate + tRNA(Glu) -> AMP + L-Glutamyl-tRNA(Glu) + Diphosphate  (cytosol)
   Genes: MMSYN1_0126

2. NAD kinase, EC 2.7.1.23
   ATP + NAD+ -> ADP + H+ + NADP+  (cytosol)
   Genes: MMSYN1_0259

3. Riboflavin kinase, EC 2.7.1.26
   ATP + Riboflavin -> ADP + FMN + H+  (cytosol)
   Genes: MMSYN1_0291

4. FMN adenylyltransferase, EC 2.7.7.2
   ATP + FMN + H+ -> FAD + Diphosphate  (cytosol)
   Genes: MMSYN1_0291